Nutrient uptake > metal homeostasis > iron > chelation-based strategy uptake > ferric cation-chelator transporter (YSL)
Davidia involucrata, MapMan bin assignment (PLAZA 5.0)

Identifier: 25.4.2.2.2
Parent bin: Nutrient uptake > metal homeostasis > iron > chelation-based strategy uptake

Genes assigned to this bin (10):
Dinv02054, Dinv08189, Dinv11716, Dinv16876, Dinv25647, Dinv27229, Dinv29237, Dinv33323, Dinv35366, Dinv41887
